Pathway: Melanogenesis - Tympanuchus pallidicinctus (lesser prairie-chicken)
KEGG pathway tpai04916
Organism: Tympanuchus pallidicinctus (lesser prairie-chicken) (Eukaryotes > Animals > Birds > Galliformes)
Projected from a reference pathway through KEGG orthologs, so not all of it need apply to this organism.
Class: Organismal Systems > Endocrine system

Interactions and regulation (reference wiring, genes placed by orthology)
  Key: -> activation, -| inhibition, => induced expression, =| repressed expression, --- binding, -+- dissociation, ..> indirect effect, -/- lost interaction, ... state change.
  GNAS -> ADCY1 group (ADCY1, ADCY2, ADCY3, ADCY5, ADCY7, ADCY8, ADCY9)
  WNT2 group (WNT2, WNT2B, WNT3A, WNT3, WNT4, WNT5B, WNT5A, WNT6, WNT7A, WNT7B, WNT8B, WNT8A, WNT9A, WNT9B, WNT10A, WNT11, WNT16, 128076080 [WNT11]) -> FZD2 group (FZD2, FZD3, FZD4, FZD5, FZD8, FZD6, FZD7, FZD1, FZD9, FZD10) (phosphorylation)
  FZD2 group -> GNAO1/128089400 [GNAQ] (phosphorylation)
  GNAO1/128089400 [GNAQ] -> DVL3/DVL1 (phosphorylation)
  DVL3/DVL1 -| GSK3B
  GSK3B -| CTNNB1 (phosphorylation)
  CTNNB1 -> TCF7 group (TCF7, TCF7L1, TCF7L2, LEF1)
  TCF7 group => MITF
  PRKACB -> the complex of EP300/CREBBP + CREB1 group (CREB1, CREB3L2, CREB3, CREB3L1, CREB3L3) (phosphorylation)
  the complex of EP300/CREBBP + CREB1 group => MITF
  KITLG -> KIT
  KIT -> HRAS/KRAS/NRAS
  HRAS/KRAS/NRAS -> RAF1
  RAF1 -> MAP2K1/MAP2K2 (phosphorylation)
  MAP2K1/MAP2K2 -> MAPK1 (phosphorylation)
  MAPK1 -> MITF (phosphorylation)
  MITF => TYR; TYRP1; DCT
  EDN1 -> EDNRB/128076236 [EDNRB]
  EDNRB/128076236 [EDNRB] -> GNAO1 group (GNAO1, GNAI2, GNAI1, GNAI3)
  GNAO1 group -> PLCB1/PLCB2/PLCB4
  PLCB1/PLCB2/PLCB4 is linked to CALML4 group (CALML4, CALM2, CALM1, 128079715 [CALM]) via Calcium cation
  PLCB1/PLCB2/PLCB4 is linked to PRKCA via Diacylglycerol
  CALML4 group -> CAMK2G group (CAMK2G, CAMK2D, CAMK2A, CAMK2B)
  PRKCA ..> PRKACB

Genes
  POMC (128085898): pro-opiomelanocortin [K05228]
  ASIP (128081173): agouti-signaling protein [K08725]
  GNAS (128081238): guanine nucleotide-binding protein G(s) subunit alpha isoform X1 [K04632]
  ADCY1 (128087769): adenylate cyclase type 1 [K08041; EC 4.6.1.1]
  ADCY2 (128091036): adenylate cyclase type 2 isoform X1 [K08042; EC 4.6.1.1]
  ADCY3 (128084684): adenylate cyclase type 3 isoform X1 [K08043; EC 4.6.1.1]
  ADCY5 (128077242): adenylate cyclase type 5 isoform X1 [K08045; EC 4.6.1.1]
  ADCY7 (128082547): adenylate cyclase type 7 isoform X1 [K08047; EC 4.6.1.1]
  ADCY8 (128091225): adenylate cyclase type 8 isoform X1 [K08048; EC 4.6.1.1]
  ADCY9 (128078941): adenylate cyclase type 9 isoform X1 [K08049; EC 4.6.1.1]
  PRKACB (128072854): cAMP-dependent protein kinase catalytic subunit beta isoform X1 [K04345; EC 2.7.11.11]
  CREB1 (128076784): cyclic AMP-responsive element-binding protein 1 isoform X1 [K05870]
  CREB3L2 (128073244): cyclic AMP-responsive element-binding protein 3-like protein 2 isoform X1 [K09048]
  CREB3 (128074449): cyclic AMP-responsive element-binding protein 3 [K09048]
  CREB3L1 (128086354): cyclic AMP-responsive element-binding protein 3-like protein 1 isoform X1 [K09048]
  CREB3L3 (128090438): cyclic AMP-responsive element-binding protein 3-like protein 3 isoform X1 [K09048]
  EP300 (128073176): histone acetyltransferase p300 isoform X1 [K04498; EC 2.3.1.48]
  CREBBP (128078939): CREB-binding protein isoform X1 [K04498; EC 2.3.1.48]
  MITF (128078739): microphthalmia-associated transcription factor isoform X1 [K09455]
  WNT2 (128073808): protein Wnt-2 [K00182]
  WNT2B (128088015): protein Wnt-2b [K00182]
  WNT3A (128086435): protein Wnt-3a [K00312]
  WNT3 (128088743): proto-oncogene Wnt-3 [K00312]
  WNT4 (128085111): protein Wnt-4 isoform X1 [K00408]
  WNT5B (128073135): protein Wnt-5b [K00444]
  WNT5A (128078522): protein Wnt-5a isoform X1 [K00444]
  WNT6 (128077166): protein Wnt-6 isoform X1 [K00445]
  WNT7A (128078543): protein Wnt-7a [K00572]
  WNT7B (128084452): protein Wnt-7b [K00572]
  WNT8B (128077849): protein Wnt-8b [K00714]
  WNT8A (128083947): protein Wnt-8a [K00714]
  WNT9A (128086434): protein Wnt-9a [K01064]
  WNT9B (128088752): protein Wnt-9b [K01064]
  WNT10A (128076919): protein Wnt-10a [K01357]
  WNT11 (128074905): protein Wnt-11 isoform X1 [K01384]
  128076080: protein Wnt-11b-like [K01384]
  WNT16 (128073736): protein Wnt-16 [K01558]
  FZD7 (128077298): frizzled-7 [K02432]
  FZD1 (128086335): frizzled-1 [K02432]
  FZD2 (128088823): frizzled-2 [K02235]
  FZD3 (128085115): frizzled-3 isoform X1 [K02329]
  FZD4 (128074265): frizzled-4 [K02354]
  FZD5 (128077263): frizzled-5 [K02375]
  FZD8 (128085458): frizzled-8 [K02375]
  FZD6 (128091518): frizzled-6 [K02376]
  FZD9 (128083614): frizzled-9 [K02842]
  FZD10 (128084735): frizzled-10 [K02842]
  GNAO1 (128081744): guanine nucleotide-binding protein G(o) subunit alpha isoform X1 [K04534]
  128089400: guanine nucleotide-binding protein G(q) subunit alpha [K04634]
  DVL3 (128081959): segment polarity protein dishevelled homolog DVL-3 isoform X1 [K02353]
  DVL1 (128085073): segment polarity protein dishevelled homolog DVL-1 isoform X1 [K02353]
  GSK3B (128072414): glycogen synthase kinase-3 beta [K03083; EC 2.7.11.26]
  CTNNB1 (128086077): catenin beta-1 isoform X1 [K02105]
  TCF7 (128083971): transcription factor 7 isoform X1 [K02620]
  TCF7L1 (128090167): transcription factor 7-like 1 isoform X1 [K04490]
  TCF7L2 (128077851): transcription factor 7-like 2 isoform X1 [K04491]
  LEF1 (128079992): lymphoid enhancer-binding factor 1 isoform X1 [K04492]
  KITLG (128073514): kit ligand isoform X1 [K05461]
  KIT (128080543): mast/stem cell growth factor receptor Kit [K05091; EC 2.7.10.1]
  HRAS (128086364): GTPase HRas [K02833]
  KRAS (128084496): GTPase KRas isoform X1 [K07827]
  NRAS (128088218): GTPase NRas [K07828]
  RAF1 (128078363): RAF proto-oncogene serine/threonine-protein kinase isoform X1 [K04366; EC 2.7.11.1]
  MAP2K1 (128075267): dual specificity mitogen-activated protein kinase kinase 1 [K04368; EC 2.7.12.2]
  MAP2K2 (128090447): dual specificity mitogen-activated protein kinase kinase 2 [K04369; EC 2.7.12.2]
  MAPK1 (128084585): mitogen-activated protein kinase 1 [K04371; EC 2.7.11.24]
  TYR (128074250): tyrosinase [K00505; EC 1.14.18.1]
  TYRP1 (128089370): 5,6-dihydroxyindole-2-carboxylic acid oxidase [K00506; EC 1.14.18.-]
  DCT (128092242): L-dopachrome tautomerase [K01827; EC 5.3.3.12]
  EDN1 (128087859): endothelin-1 [K16366]
  128076236: endothelin receptor type B-like isoform X1 [K04198]
  EDNRB (128092235): endothelin receptor type [K04198]
  GNAI2 (128078494): guanine nucleotide-binding protein G(i) subunit alpha-2 [K04630]
  GNAI1 (128079575): guanine nucleotide-binding protein G(i) subunit alpha-1 [K04630]
  GNAI3 (128088092): guanine nucleotide-binding protein G(i) subunit alpha-3 [K04630]
  PLCB1 (128075392): 1-phosphatidylinositol 4,5-bisphosphate phosphodiesterase beta-1 isoform X1 [K05858; EC 3.1.4.11]
  PLCB2 (128086570): 1-phosphatidylinositol 4,5-bisphosphate phosphodiesterase beta-2 isoform X1 [K05858; EC 3.1.4.11]
  PLCB4 (128087418): 1-phosphatidylinositol 4,5-bisphosphate phosphodiesterase beta-4 isoform X1 [K05858; EC 3.1.4.11]
  CALML4 (128075286): calmodulin-like protein 4 isoform X1 [K02183]
  CALM2 (128078959): calmodulin-2 [K02183]
  128079715: calmodulin, striated muscle [K02183]
  CALM1 (128085815): calmodulin-1 [K02183]
  CAMK2G (128078211): calcium/calmodulin-dependent protein kinase type II subunit gamma isoform X1 [K04515; EC 2.7.11.17]
  CAMK2D (128079887): calcium/calmodulin-dependent protein kinase type II subunit delta isoform X1 [K04515; EC 2.7.11.17]
  CAMK2A (128081602): calcium/calmodulin-dependent protein kinase type II subunit alpha isoform X1 [K04515; EC 2.7.11.17]
  CAMK2B (128090212): calcium/calmodulin-dependent protein kinase type II subunit beta isoform X1 [K04515; EC 2.7.11.17]
  PRKCA (128083108): protein kinase [K02677; EC 2.7.11.13]
